Organism: Pedobacter africanus. Proteins placed by automatic annotation (unreviewed entries).

Member: tRNA (guanine(46)-N(7))-methyltransferase (EC 2.1.1.33). Genes: trmB (SAMN04488524_2045, A0A1W2B7U2)
  guanosine(46) in tRNA + S-adenosyl-L-methionine = N(7)-methylguanosine(46) in tRNA + S-adenosyl-L-homocysteine [RHEA:42708]

Pathway: N(7)-methylguanine-tRNA biosynthesis (trna modification) in Pedobacter africanus.
